Signaling by FGFR3

Organism: Drosophila melanogaster
Source: Reactome R-DME-5654741; GO: fibroblast growth factor receptor signaling pathway (GO:0008543)

Inferred computationally, by protein orthology, from the curated human pathway; names of forms and residue numbers follow that pathway's proteins.

References, PMID: 15863038, 15567848, 20602996, 15863030, 7917292, 19247306, 12080084, 16597617

Parent pathway: Signaling by FGFR
Contains the pathways:
- FGFR3 ligand binding and activation
- Downstream signaling of activated FGFR3
- Negative regulation of FGFR3 signaling

Participating genes (sub-pathways included) (23): CG13398, Cbl, Lk6, Pgant1, Pi3K21B, Pp2A-29B, Raf, Ras85D, RpL40, RpS27A, Shc, Sos, Ubi-p5E, Ubi-p63E, bnl, btl, dos, drk, htl, mts, rl, sl, sty